A KEGG organism pathway
Organism: Quatrionicoccus australiensis (Prokaryotes > Bacteria > Betaproteobacteria > Quatrionicoccus)
Projected from a reference pathway through KEGG orthologs, so not all of it need apply to this organism.

Genes
* nth (KI612_14675): endonuclease III [K10773; EC 3.2.2.-, 4.2.99.18]
* mutY (KI612_00280): A/G-specific adenine glycosylase [K03575; EC 3.2.2.31]
* mutM (KI612_02720): bifunctional DNA-formamidopyrimidine glycosylase/DNA-(apurinic or apyrimidinic site) lyase [K10563; EC 3.2.2.23, 4.2.99.18]
* KI612_07535: DNA-3-methyladenine glycosylase I [K01246; EC 3.2.2.20]
* KI612_09115: uracil-DNA glycosylase [K21929; EC 3.2.2.27]
* KI612_09405: uracil-DNA glycosylase [K21929; EC 3.2.2.27]
* xth (KI612_00525): exodeoxyribonuclease III [K01142; EC 3.1.11.2]
* xth (KI612_03105): exodeoxyribonuclease III [K01142; EC 3.1.11.2]
* polA (KI612_00700): DNA polymerase I [K02335; EC 2.7.7.7]
* recJ (KI612_11585): single-stranded-DNA-specific exonuclease RecJ [K07462; EC 3.1.-.-]
* ligA (KI612_12195): NAD-dependent DNA ligase LigA [K01972; EC 6.5.1.2]

This pathway is Base excision repair - Quatrionicoccus australiensis.
KEGG pathway qau03410
Class: Genetic Information Processing > Replication and repair
